# DNA damage response > homologous recombination repair (HR) > Smc5-Smc6 complex > NSE5-NSE6 subcomplex > component NSE5

Organism: Aegilops tauschii
Source: MapMan bin assignment (PLAZA 5.0)

Genes assigned to this bin (1):
- AET3Gv20377500

Identifier: 14.3.6.3.1
Parent bin: DNA damage response > homologous recombination repair (HR) > Smc5-Smc6 complex > NSE5-NSE6 subcomplex
